L-homocysteine biosynthesis in Metarhizium rileyi

Class: Amino-acid biosynthesis. Proteins placed by automatic annotation (unreviewed entries).

Sub-pathway: L-homocysteine from S-adenosyl-L-homocysteine
Step 1 of 1: adenosylhomocysteinase (EC 3.13.2.1). Genes: NOR_06668 (A0A167A7Y5)
  S-adenosyl-L-homocysteine + H2O = L-homocysteine + adenosine [RHEA:21708]
